Sulfur metabolism - Neodiprion fabricii
KEGG pathway nfb00920
Organism: Neodiprion fabricii (Eukaryotes > Animals > Insects > Hymenoptera)
Projected from a reference pathway through KEGG orthologs, so not all of it need apply to this organism.
Class: Metabolism > Energy metabolism

Reactions
Sulfate <=> Adenylyl sulfate. ATP + Sulfate <=> Diphosphate + Adenylyl sulfate (R00529, EC 2.7.7.4). Catalysed by 3'-phosphoadenosine 5'-phosphosulfate synthase: Papss (124185321).
Adenylyl sulfate => 3'-Phosphoadenylyl sulfate. ATP + Adenylyl sulfate <=> ADP + 3'-Phosphoadenylyl sulfate (R00509, EC 2.7.1.25). Catalysed by 3'-phosphoadenosine 5'-phosphosulfate synthase: Papss.
3'-Phosphoadenylyl sulfate => Adenylyl sulfate. 3'-Phosphoadenylyl sulfate + H2O <=> Adenylyl sulfate + Orthophosphate (R00508, EC 3.1.3.7). Catalysed by 3'(2'), 5'-bisphosphate nucleotidase: 124186165; Golgi-resident PAP phosphatase: 124184840.
Sulfite => Sulfate. Sulfite + Oxygen + H2O <=> Sulfate + Hydrogen peroxide (R00533, EC 1.8.3.1). Catalysed by sulfite oxidase: shop (124179234).
Hydrogen sulfide => S-Sulfanylglutathione. Hydrogen sulfide + Glutathione + Quinone <=> S-Sulfanylglutathione + Hydroquinone (R11929, EC 1.8.5.8). Catalysed by eukaryotic sulfide quinone oxidoreductase: Sqor (124183376).
S-Sulfanylglutathione => Sulfite. S-Sulfanylglutathione + Oxygen + H2O <=> Glutathione + Sulfite (R08678, EC 1.13.11.18). Catalysed by sulfur dioxygenase: 124184652.
Methanethiol => Hydrogen sulfide. Methanethiol + Oxygen + H2O <=> Hydrogen sulfide + Formaldehyde + Hydrogen peroxide (R01851, EC 1.8.3.4). Catalysed by methanethiol oxidase: 124177251.
